MapMan bin: Cell cycle organisation > mitosis and meiosis > meiotic recombination > meiotic initiation
Species: Solanum tuberosum
Database: MapMan bin assignment (PLAZA 5.0)
Identifier: 13.3.5.1
Parent bin: Cell cycle organisation > mitosis and meiosis > meiotic recombination
Child terms with annotated genes: Cell cycle organisation > mitosis and meiosis > meiotic recombination > meiotic initiation > regulatory protein (DYAD/SWI1) (1); Cell cycle organisation > mitosis and meiosis > meiotic recombination > meiotic initiation > transcription factor (MMD1/DUET) (3); Cell cycle organisation > mitosis and meiosis > meiotic recombination > meiotic initiation > homolog pairing factor (ASY1) (1); Cell cycle organisation > mitosis and meiosis > meiotic recombination > meiotic initiation > chromosome axis protein (ASY3) (2); Cell cycle organisation > mitosis and meiosis > meiotic recombination > meiotic initiation > chromosome axis protein (ASY4) (1)

Cell cycle organisation > mitosis and meiosis > meiotic recombination > meiotic initiation > regulatory protein (DYAD/SWI1) (1):
PGSC0003DMG400018845

Cell cycle organisation > mitosis and meiosis > meiotic recombination > meiotic initiation > transcription factor (MMD1/DUET) (3):
LOC102581982 PGSC0003DMG400000605 LOC102589031

Cell cycle organisation > mitosis and meiosis > meiotic recombination > meiotic initiation > homolog pairing factor (ASY1) (1):
PGSC0003DMG400029108

Cell cycle organisation > mitosis and meiosis > meiotic recombination > meiotic initiation > chromosome axis protein (ASY3) (2):
PGSC0003DMG400023095, LOC102590883

Cell cycle organisation > mitosis and meiosis > meiotic recombination > meiotic initiation > chromosome axis protein (ASY4) (1):
- LOC102593992 (rho GTPase-activating protein gacN)
